Methane metabolism - Marinibacterium anthonyi
KEGG pathway manh00680
Organism: Marinibacterium anthonyi (Prokaryotes > Bacteria > Alphaproteobacteria > Marinibacterium)
Genes are placed on KEGG's reference pathway by orthology. The organism may not use every step.
Class: Metabolism > Energy metabolism

[Formaldehyde assimilation, serine pathway (module M00346, complete in this genome)]
(1) Glycine => L-Serine. 5,10-Methylenetetrahydrofolate + Glycine + H2O <=> Tetrahydrofolate + L-Serine (R00945, EC 2.1.2.1). Catalysed by glycine hydroxymethyltransferase: glyA1_2 (LA6_003818), glyA2 (LA6_005552).
(2) L-Serine => Hydroxypyruvate. L-Serine + Glyoxylate <=> Hydroxypyruvate + Glycine (R00588, EC 2.6.1.45). Catalysed by alanine-glyoxylate transaminase / serine-glyoxylate transaminase / serine-pyruvate transaminase: LA6_005553.
(3) Hydroxypyruvate => D-Glycerate. D-Glycerate + NAD+ <=> Hydroxypyruvate + NADH + H+ (R01388, EC 1.1.1.29). Catalysed by glycerate dehydrogenase: hprA_2 (LA6_005554).
(4) D-Glycerate => 2-Phospho-D-glycerate. D-Glycerate + ATP <=> 2-Phospho-D-glycerate + ADP (R08572, EC 2.7.1.165). Catalysed by glycerate 2-kinase: ttuD (LA6_001333).
(5) 2-Phospho-D-glycerate <=> Phosphoenolpyruvate. 2-Phospho-D-glycerate <=> Phosphoenolpyruvate + H2O (R00658, EC 4.2.1.11). Catalysed by enolase 1/2/3: eno (LA6_003358).
(6) Phosphoenolpyruvate => Oxaloacetate. Orthophosphate + Oxaloacetate <=> H2O + Phosphoenolpyruvate + CO2 (R00345, EC 4.1.1.31). Catalysed by phosphoenolpyruvate carboxylase: ppc (LA6_005537).
(7) Oxaloacetate => (S)-Malate. (S)-Malate + NAD+ <=> Oxaloacetate + NADH + H+ (R00342, EC 1.1.1.37). Catalysed by malate dehydrogenase: mdh (LA6_000984).
(8) (S)-Malate => L-Malyl-CoA. ATP + (S)-Malate + CoA <=> ADP + Orthophosphate + L-Malyl-CoA (R01256, EC 6.2.1.9). Catalysed by malate-CoA ligase subunit alpha: sucD_2 (LA6_004249); malate-CoA ligase subunit beta: sucC_2 (LA6_004250).
(9) L-Malyl-CoA => Glyoxylate. L-Malyl-CoA <=> Acetyl-CoA + Glyoxylate (R00473, EC 4.1.3.24). Catalysed by malyl-CoA/(S)-citramalyl-CoA lyase: mcl1_1 (LA6_000568), mcl1_2 (LA6_004253).
(10) Glyoxylate => Glycine. Reaction R00588 (LA6_005553), as in step 2 of module M00346.

[Serine biosynthesis, glycerate-3P => serine (module M00020, complete in this genome)]
(1) 3-Phospho-D-glycerate => 3-Phosphonooxypyruvate. 3-Phospho-D-glycerate + NAD+ <=> 3-Phosphonooxypyruvate + NADH + H+ (R01513, EC 1.1.1.95). Catalysed by D-3-phosphoglycerate dehydrogenase / 2-oxoglutarate reductase: serA_1 (LA6_000354), hprA_1 (LA6_000881), serA_2 (LA6_003079).
(2) 3-Phosphonooxypyruvate => O-Phospho-L-serine. O-Phospho-L-serine + 2-Oxoglutarate <=> 3-Phosphonooxypyruvate + L-Glutamate (R04173, EC 2.6.1.52). Catalysed by phosphoserine aminotransferase: serC (LA6_000353).
(3) O-Phospho-L-serine => L-Serine. O-Phospho-L-serine + H2O <=> L-Serine + Orthophosphate (R00582, EC 3.1.3.3). Catalysed by phosphoserine phosphatase: serB (LA6_000335).

[Further reactions]
  Acetate <=> Acetyl phosphate. ATP + Acetate <=> ADP + Acetyl phosphate (R00315, EC 2.7.2.1). Catalysed by acetate kinase: ackA (LA6_004279).
  Acetyl phosphate <=> Acetyl-CoA. Acetyl-CoA + Orthophosphate <=> CoA + Acetyl phosphate (R00230, EC 2.3.1.8). Catalysed by phosphate acetyltransferase: eutD (LA6_000321).
  Acetate <=> Acetyl-CoA. ATP + Acetate + CoA <=> AMP + Diphosphate + Acetyl-CoA (R00235, EC 6.2.1.1). Catalysed by acetyl-CoA synthetase: acsA_1 (LA6_002216), acsA_2 (LA6_003565).
  (2R)-3-Sulfolactate => 3-Sulfopyruvate. (2R)-3-Sulfolactate + NAD+ <=> 3-Sulfopyruvate + NADH + H+ (R07136, EC 1.1.1.37). Catalysed by malate dehydrogenase: mdh.
  Glycerone phosphate <=> D-Fructose 1,6-bisphosphate. D-Fructose 1,6-bisphosphate <=> Glycerone phosphate + D-Glyceraldehyde 3-phosphate (R01068, EC 4.1.2.13). Catalysed by fructose-bisphosphate aldolase, class I: fda (LA6_001998).
  D-Fructose 1,6-bisphosphate => D-Fructose 6-phosphate. D-Fructose 1,6-bisphosphate + H2O <=> D-Fructose 6-phosphate + Orthophosphate (R00762, EC 3.1.3.11). Catalysed by fructose-1,6-bisphosphatase II / sedoheptulose-1,7-bisphosphatase: glpX (LA6_001306).
  D-Fructose 6-phosphate => D-Fructose 1,6-bisphosphate. ATP + D-Fructose 6-phosphate <=> ADP + D-Fructose 1,6-bisphosphate (R00756, EC 2.7.1.11). Catalysed by 6-phosphofructokinase 2: pfkB (LA6_001050).
  Methanol => Formaldehyde. Methanol + 2 Ferricytochrome cL <=> Formaldehyde + 2 Ferrocytochrome cL + 2 H+ (R01146, EC 1.1.2.10). Catalysed by lanthanide-dependent methanol dehydrogenase: moxF (LA6_001899).
  L-Serine => 5,10-Methylenetetrahydromethanopterin. L-Serine + 5,6,7,8-Tetrahydromethanopterin <=> 5,10-Methylenetetrahydromethanopterin + Glycine + H2O (R09099, EC 2.1.2.1). Catalysed by glycine hydroxymethyltransferase: glyA1_2, glyA2.
  2-Phospho-D-glycerate <=> 3-Phospho-D-glycerate (R01518, EC 5.4.2.12). Catalysed by 2,3-bisphosphoglycerate-independent phosphoglycerate mutase: gpmI (LA6_005285).
  Formate => CO2. Formate + NAD+ <=> H+ + CO2 + NADH (R00519, EC 1.17.1.9). Catalysed by formate dehydrogenase major subunit: fdhF (LA6_001881), LA6_005523; formate dehydrogenase iron-sulfur subunit: fdhB1 (LA6_001882), hndC (LA6_005524); formate dehydrogenase subunit gamma: fdnI (LA6_001883), hndA (LA6_005525); formate dehydrogenase beta subunit: nqo1_1 (LA6_001511), nqo1_3 (LA6_005534).
  S-(Hydroxymethyl)glutathione => S-Formylglutathione. S-(Hydroxymethyl)glutathione + NAD+ <=> S-Formylglutathione + NADH + H+ (R06983, EC 1.1.1.284). Catalysed by S-(hydroxymethyl)glutathione dehydrogenase / alcohol dehydrogenase: flhA_1 (LA6_001897).
  S-Formylglutathione => Formate. S-Formylglutathione + H2O <=> Formate + Glutathione (R00527, EC 3.1.2.12). Catalysed by S-formylglutathione hydrolase: fghA (LA6_005291).
  Methylamine => N-Methyl-L-glutamate. Methylamine + L-Glutamate <=> Ammonia + N-Methyl-L-glutamate (R01586, EC 2.1.1.21). Catalysed by methylamine---glutamate N-methyltransferase subunit A: purF_1 (LA6_001848); methylamine---glutamate N-methyltransferase subunit B: LA6_001849; methylamine---glutamate N-methyltransferase subunit C: gltA_1 (LA6_001850).
  N-Methyl-L-glutamate => Formaldehyde. N-Methyl-L-glutamate + Acceptor + H2O <=> L-Glutamate + Formaldehyde + Reduced acceptor (R00609, EC 1.5.99.5). Catalysed by methylglutamate dehydrogenase subunit A: soxB_3 (LA6_001852); methylglutamate dehydrogenase subunit B: LA6_001853; methylglutamate dehydrogenase subunit C: gcvT_7 (LA6_001854); methylglutamate dehydrogenase subunit D: LA6_001855.
  Dimethylamine => Methylamine. Dimethylamine + H2O + Electron-transferring flavoprotein <=> Methylamine + Formaldehyde + Reduced electron-transferring flavoprotein (R01588, EC 1.5.8.1). Catalysed by dimethylamine/trimethylamine dehydrogenase: tmd_2 (LA6_004535), tmd_3 (LA6_005160).
  Trimethylamine => Dimethylamine. Trimethylamine + H2O + Electron-transferring flavoprotein <=> Dimethylamine + Formaldehyde + Reduced electron-transferring flavoprotein (R02511, EC 1.5.8.2). Catalysed by dimethylamine/trimethylamine dehydrogenase: tmd_2, tmd_3.
  Trimethylamine N-oxide => Dimethylamine. Trimethylamine N-oxide <=> Dimethylamine + Formaldehyde (R02512, EC 4.1.2.32). Catalysed by trimethylamine-oxide aldolase: gcvT_5 (LA6_001842).

[Modules complete in this genome]
  Serine biosynthesis, glycerate-3P => serine (M00020)
  Formaldehyde assimilation, serine pathway (M00346)
